Organism: Drosophila melanogaster

Inferred computationally, by protein orthology, from the curated human pathway; names of forms and residue numbers follow that pathway's proteins.

Steps (the source gives no order):

Step 1: BRWD1 binds AcK(9,14,18,79)-p(S10,T11)-histone H3
Equation: BRWD3(1-2320) + phospho-His3:CG33845 {N6-acetyl-L-lysine at 10, N6-acetyl-L-lysine at 15, O-phospho-L-serine at 11} => BRWD1:AcK(9,14,18,79)-p(S10,T11)-histone H3
Compartment: nucleoplasm
Where:
  BRWD1:AcK(9,14,18,79)-p(S10,T11)-histone H3 = complex of BRWD3(1-2320), phospho-His3:CG33845 {N6-acetyl-L-lysine at 10, N6-acetyl-L-lysine at 15, O-phospho-L-serine at 11}
PMID: 26301565, 22464331

Step 2: BRWD1 binds SMARCA4
Equation: BRWD3(1-2320) + SMARCA4 (brm) => BRWD1:SMARCA4
Compartment: nucleoplasm
Where:
  BRWD1:SMARCA4 = complex of BRWD3(1-2320), SMARCA4 (brm)
PMID: 22427636, 12889071, 25985234, 26301565

Members (sub-pathways included) (76): Art1, Art3, Atf-2, BRWD3, Bap111, Bap55, Bap60, Bin1, Brms1, CG10366, CG12219, CG14220, CG15073, CG1603, CG30020, CG32152, CG4282, CG4707, CG6254, CG7368, CG8388, CG9932, Caf1-55, Cdk4, Chd3, CoRest, CycD, E(var)3-9, HDAC1, Hat1, Hcf, His2B, His3, His4, Hmg-2, Hmt4-20, JMJD6, MBD-R2, MBD-like, MTA1-like, Mi-2, Prdm13, Rcd1, Rcd5, RpS2, Sap30, Set8, Smyd3, Snr1, Su(var)3-3, brm, csul, dgt1, egg, enok, gsb, gsb-n, htk, kmg, mof, mor, msl-1, msl-2, msl-3, nej, nsl1, osa, polybromo, prd, rgr, simj, sxc, tai, vls, wde, wds

Pathway: Chromatin modifying enzymes
Reactome R-DME-3247509

Parent pathway: Chromatin organization
Child pathways:
- HATs acetylate histones
- HDMs demethylate histones
- RMTs methylate histone arginines
- PKMTs methylate histone lysines
- HDACs deacetylate histones

PMID: 15687254, 22140112, 22449188, 3622934, 1921519, 9305837, 20197778, 6207931, 12408966, 17320507, 24951798, 23002134, 21332355, 18722564